MapMan bin: Carbohydrate metabolism > plastidial glycolysis > pyruvate kinase
Species: Carpinus fangiana
Database: MapMan bin assignment (PLAZA 5.0)
Identifier: 3.12.8
Parent bin: Carbohydrate metabolism > plastidial glycolysis

Genes assigned to this bin (4):
- Cfa016338
- Cfa012401
- Cfa004710
- Cfa008411
